Pathway: One carbon pool by folate - Pusillimonas sp. T7-7
KEGG pathway put00670
Organism: Pusillimonas sp. T7-7 (Prokaryotes > Bacteria > Betaproteobacteria > Pusillimonas)
Projected from a reference pathway through KEGG orthologs, so not all of it need apply to this organism.
Only part of this genome's gene assignments is listed here.
Class: Metabolism > Metabolism of cofactors and vitamins

## C1-unit interconversion, prokaryotes (module M00140, partly present)
Step 1: Tetrahydrofolate <=> 5,10-Methylenetetrahydrofolate. 5,10-Methylenetetrahydrofolate + Glycine + H2O <=> Tetrahydrofolate + L-Serine (R00945, EC 2.1.2.1). Catalysed by glycine hydroxymethyltransferase: PT7_3541.
Step 2: 5,10-Methylenetetrahydrofolate <=> 5,10-Methenyltetrahydrofolate. 5,10-Methylenetetrahydrofolate + NADP+ <=> 5,10-Methenyltetrahydrofolate + NADPH (R01220, EC 1.5.1.5). Catalysed by methylenetetrahydrofolate dehydrogenase (NADP+) / methenyltetrahydrofolate cyclohydrolase: PT7_1012.
Step 3: 5,10-Methenyltetrahydrofolate <=> 10-Formyltetrahydrofolate. 5,10-Methenyltetrahydrofolate + H2O <=> 10-Formyltetrahydrofolate + H+ (R01655, EC 3.5.4.9). Catalysed by methylenetetrahydrofolate dehydrogenase (NADP+) / methenyltetrahydrofolate cyclohydrolase: PT7_1012.
Step 4: 10-Formyltetrahydrofolate <=> Tetrahydrofolate. Reaction R00943.

## Methionine degradation (module M00035, partly present)
Step 1: L-Methionine => S-Adenosyl-L-methionine. Orthophosphate + Diphosphate + S-Adenosyl-L-methionine <=> ATP + L-Methionine + H2O (R00177, EC 2.5.1.6). Catalysed by S-adenosylmethionine synthetase: PT7_2553.
Step 2: S-Adenosyl-L-methionine => S-Adenosyl-L-homocysteine. Reaction R04858.
Step 3: S-Adenosyl-L-homocysteine => L-Homocysteine. S-Adenosyl-L-homocysteine + H2O <=> Adenosine + L-Homocysteine (R00192, EC 3.13.2.1). Catalysed by adenosylhomocysteinase: PT7_2551.
Step 4: L-Serine + L-Homocysteine => L-Cystathionine. Reaction R01290.

## Further reactions
* Betaine aldehyde => Betaine. Betaine aldehyde + NAD+ + H2O <=> Betaine + NADH + 2 H+ (R02565, EC 1.2.1.8). Catalysed by betaine-aldehyde dehydrogenase: PT7_0905.
* Betaine aldehyde => Betaine. Betaine aldehyde + NADP+ + H2O <=> Betaine + NADPH + 2 H+ (R02566, EC 1.2.1.8). Catalysed by betaine-aldehyde dehydrogenase: PT7_0905.
* 5-Methyltetrahydrofolate <=> Tetrahydrofolate. 5-Methyltetrahydrofolate + L-Homocysteine <=> Tetrahydrofolate + L-Methionine (R00946, EC 2.1.1.13). Catalysed by 5-methyltetrahydrofolate--homocysteine methyltransferase: PT7_3398.
* Tetrahydrofolate <=> 5,10-Methylenetetrahydrofolate. [Protein]-S8-aminomethyldihydrolipoyllysine + Tetrahydrofolate <=> Dihydrolipoylprotein + 5,10-Methylenetetrahydrofolate + Ammonia (R04125, EC 2.1.2.10). Catalysed by glycine cleavage system T protein (aminomethyltransferase): PT7_2155.
* 5,10-Methylenetetrahydrofolate <=> Dihydrofolate. dUMP + 5,10-Methylenetetrahydrofolate <=> Dihydrofolate + dTMP (R02101, EC 2.1.1.45). Catalysed by thymidylate synthase: PT7_2149.
* Dihydrofolate <=> Tetrahydrofolate. Tetrahydrofolate + NAD+ <=> Dihydrofolate + NADH + H+ (R00936, EC 1.5.1.3). Catalysed by dihydrofolate reductase: PT7_2150.
* Dihydrofolate <=> Tetrahydrofolate. Tetrahydrofolate + NADP+ <=> Dihydrofolate + NADPH + H+ (R00939, EC 1.5.1.3). Catalysed by dihydrofolate reductase: PT7_2150.
* 5,10-Methylenetetrahydrofolate => 5-Methyltetrahydrofolate. 5-Methyltetrahydrofolate + NAD+ <=> 5,10-Methylenetetrahydrofolate + NADH + H+ (R07168, EC 1.5.1.54). Catalysed by methylenetetrahydrofolate reductase (NADH): PT7_2549.
* 5,10-Methenyltetrahydrofolate => Folinic acid. Folinic acid <=> 5,10-Methenyltetrahydrofolate + H2O (R02300, EC 2.1.2.10). Catalysed by glycine cleavage system T protein (aminomethyltransferase): PT7_2155.
* Folinic acid => 5,10-Methenyltetrahydrofolate. ATP + Folinic acid + H+ <=> ADP + Orthophosphate + 5,10-Methenyltetrahydrofolate (R02301, EC 6.3.3.2). Catalysed by 5-formyltetrahydrofolate cyclo-ligase: PT7_2548.
* 5,10-Methenyltetrahydrofolate => Tetrahydrofolate. 5'-Phosphoribosylglycinamide + 5,10-Methenyltetrahydrofolate + H2O <=> 5'-Phosphoribosyl-N-formylglycinamide + Tetrahydrofolate (R04326, EC 2.1.2.2). Catalysed by phosphoribosylglycinamide formyltransferase 1: PT7_0718.
* 10-Formyltetrahydrofolate => Tetrahydrofolate. 10-Formyltetrahydrofolate + H2O <=> Formate + Tetrahydrofolate (R00944, EC 3.5.1.10). Catalysed by formyltetrahydrofolate deformylase: PT7_2035.
* 10-Formyltetrahydrofolate <=> Tetrahydrofolate. 10-Formyltetrahydrofolate + 5'-Phosphoribosylglycinamide <=> Tetrahydrofolate + 5'-Phosphoribosyl-N-formylglycinamide (R04325, EC 2.1.2.2). Catalysed by phosphoribosylglycinamide formyltransferase 1: PT7_0718.
* 10-Formyltetrahydrofolate <=> Tetrahydrofolate. 10-Formyltetrahydrofolate + 1-(5'-Phosphoribosyl)-5-amino-4-imidazolecarboxamide <=> Tetrahydrofolate + 1-(5'-Phosphoribosyl)-5-formamido-4-imidazolecarboxamide (R04560, EC 2.1.2.3). Catalysed by phosphoribosylaminoimidazolecarboxamide formyltransferase / IMP cyclohydrolase: PT7_2003.
* Folate => Tetrahydrofolate. Tetrahydrofolate + 2 NAD+ <=> Folate + 2 NADH + 2 H+ (R00937, EC 1.5.1.3). Catalysed by dihydrofolate reductase: PT7_2150.
* Folate => Tetrahydrofolate. Tetrahydrofolate + 2 NADP+ <=> Folate + 2 NADPH + 2 H+ (R00940, EC 1.5.1.3). Catalysed by dihydrofolate reductase: PT7_2150.
* Folate <=> Dihydrofolate. Dihydrofolate + NAD+ <=> Folate + NADH + H+ (R02235, EC 1.5.1.3). Catalysed by dihydrofolate reductase: PT7_2150.
* Folate <=> Dihydrofolate. Dihydrofolate + NADP+ <=> Folate + NADPH + H+ (R02236, EC 1.5.1.3). Catalysed by dihydrofolate reductase: PT7_2150.

## Other genes on the map
* PT7_2153: glycine cleavage system P protein [K00281; EC 1.4.4.2]
* PT7_0431: dihydrolipoamide dehydrogenase [K00382; EC 1.8.1.4]
* PT7_0839: dihydrolipoamide dehydrogenase [K00382; EC 1.8.1.4]
* PT7_1009: mercuric ion reductase [K00382; EC 1.8.1.4]
* PT7_1018: dihydrolipoamide dehydrogenase [K00382; EC 1.8.1.4]
* PT7_2789: dihydrolipoamide dehydrogenase [K00382; EC 1.8.1.4]
* PT7_2154: glycine cleavage system H protein [K02437]

## Modules complete in this genome
* Glycine cleavage system (M00621)
